sphingolipid biosynthesis (plants)

Organism: Solanum tuberosum
Source: PotatoCyc table of 20230103 (computationally predicted pathway/genome database)

Reactions in order:
1. H+ + L-serine + palmitoyl-CoA => CO2 + 3-dehydrosphinganine + coenzyme A (EC 2.3.1.50; SERINE-C-PALMITOYLTRANSFERASE-RXN)
   enzyme: serine palmitoyltransferase, encoded by Soltu.DM.03G004320, Soltu.DM.03G019210, Soltu.DM.06G027570, Soltu.DM.08G014180, Soltu.DM.11G011860
2. 3-dehydrosphinganine + NADPH + H+ => sphinganine + NADP+ (EC 1.1.1.102; 3-DEHYDROSPHINGANINE-REDUCTASE-RXN)
   enzyme: 3-dehydrosphinganine reductase, encoded by Soltu.DM.06G015580, Soltu.DM.02G029200, Soltu.DM.02G008200
   enzyme: 3-ketodihydrosphingosine reductase, encoded by Soltu.DM.06G015550, Soltu.DM.01G013080
3. sphinganine + an acyl-CoA => a dihydroceramide + coenzyme A + H+ (EC 2.3.1.24; RXN-7792)
   enzyme: sphinganine N-acyltransferase, encoded by Soltu.DM.03G028670
4. a dihydroceramide + a sterol 3-glucoside => a β-D-glucosyl-N-acylsphinganine + a sterol (EC 2.4.1; RXN-7801)
   no enzyme is linked to this step in the database
5. UDP-α-D-glucose + a dihydroceramide => a β-D-glucosyl-N-acylsphinganine + UDP + H+ (EC 2.4.1.80; RXN-7793)
   no enzyme is linked to this step in the database
   follows step 3
6. a β-D-glucosyl-N-acylsphinganine + dioxygen + 2 ferrocytochrome b5 + 2 H+ => a β-D-glucosyl-N-acylsphingosine + 2 ferricytochrome b5 + 2 H2O (EC 1.14.19.17; RXN-11341)
   no enzyme is linked to this step in the database
   follows step 4
7. a dihydroceramide + dioxygen + 2 ferrocytochrome b5 + 2 H+ => a (C18)-phytoceramide + H2O + 2 ferricytochrome b5 (EC 1.14.18.5; RXN-14250)
   enzyme: sphingolipid 4-monooxygenase, encoded by Soltu.DM.01G009900, Soltu.DM.04G028200, Soltu.DM.05G005660, Soltu.DM.05G005690, Soltu.DM.05G005720, Soltu.DM.05G005820, Soltu.DM.05G005850
   follows step 3
8. a (C18)-phytoceramide + dioxygen + 2 ferrocytochrome b5 + 2 H+ => an (8E)-4-hydroxysphing-8-enine ceramide + 2 ferricytochrome b5 + 2 H2O (EC 1.14.19.29; RXN-7798)
   enzyme: ceramide II desaturase, encoded by Soltu.DM.05G019700, Soltu.DM.08G013290, Soltu.DM.10G005810, Soltu.DM.10G005820
9. a dihydroceramide + ATP => a dihydroceramide 1-phosphate + ADP + H+ (EC 2.7.1.138; RXN-7799)
   no enzyme is linked to this step in the database
   follows step 3
10. a dihydroceramide + dioxygen + 2 ferrocytochrome b5 + 2 H+ => a (2'R)-2'-hydroxydihydroceramide + 2 ferricytochrome b5 + H2O (EC 1.14.18.7; RXN-7796)
   enzyme: sphingolipid very long chain fatty acid α-hydroxylase, encoded by Soltu.DM.02G003020, Soltu.DM.02G003030, Soltu.DM.02G013060
   follows step 3
11. a 1-phosphatidyl-1D-myo-inositol + a dihydroceramide => an inositol phosphodihydroceramide + a 1,2-diacyl-sn-glycerol (EC 2.7.1; RXN-7795)
   enzyme: inositolphosphorylceramide synthase, encoded by Soltu.DM.04G027220, Soltu.DM.09G001140, Soltu.DM.10G020020, Soltu.DM.10G022920
   follows step 3
12. sphinganine + ATP => H+ + sphinganine 1-phosphate + ADP (EC 2.7.1.91; SPHINGANINE-KINASE-RXN)
   enzyme: sphinganine kinase, encoded by Soltu.DM.03G002350, Soltu.DM.02G018520, Soltu.DM.01G035680
   follows step 2
13. sphinganine + dioxygen + 2 ferrocytochrome b5 + 2 H+ => phytosphingosine + H2O + 2 ferricytochrome b5 (EC 1.14.18.5; RXN3O-1380)
   no enzyme is linked to this step in the database
   follows step 2

Genes (32): Soltu.DM.03G004320, Soltu.DM.03G019210, Soltu.DM.06G027570, Soltu.DM.08G014180, Soltu.DM.11G011860, Soltu.DM.06G015580, Soltu.DM.06G015550, Soltu.DM.02G029200, Soltu.DM.02G008200, Soltu.DM.01G013080, Soltu.DM.03G028670, Soltu.DM.01G009900, Soltu.DM.04G028200, Soltu.DM.05G005660, Soltu.DM.05G005690, Soltu.DM.05G005720, Soltu.DM.05G005820, Soltu.DM.05G005850, Soltu.DM.05G019700, Soltu.DM.08G013290, Soltu.DM.10G005810, Soltu.DM.10G005820, Soltu.DM.02G003020, Soltu.DM.02G003030, Soltu.DM.02G013060, Soltu.DM.04G027220, Soltu.DM.09G001140, Soltu.DM.10G020020, Soltu.DM.10G022920, Soltu.DM.03G002350, Soltu.DM.02G018520, Soltu.DM.01G035680

Identifier: PWY-5129
Synonyms: ceramide biosynthesis (plants)
Pathway class: Sphingolipid Biosynthesis
Evidence in the reference record: computational

Summary (from the reference record of this pathway):
General Background Sphingolipids are ubiquitous components of eukaryotic cells. They are composed of a long-chain base (amino alcohol), an amide linked fatty acyl chain, and a polar head. The predominant long-chain bases in plants are C18 amino alcohols, with sphinganine, 4-hydroxysphinganine, and 4-hydroxy-8-sphingenine being the prevalent long-chain bases. Whilst, the prevalent long-chain bases of many mammalian sphingolipids, sphingosine (4-sphingenine), is found only in trace amounts in plants. The predominant fatty acyl chains in plants are alpha-hydroxy fatty acids, with saturated C22 to C26 hydroxy fatty acyl chains, especially 2-hydroxylignoceric acid, are the most common ones. Ceramide (without a polar head group), glucosylceramide, and derivatives of inositolphosphorylceramide are the predominant plant sphingolipids. Sphingomyelin, which has phosphocholine as the polar head group and is the major phosphosphingolipid in animals, has not been detected in plants. On the other hand, yeast contains exclusively inositolphosphorylceramides. Species- and tissue-specific diversity of the long-chain base and fatty acyl chain exists in plant glucosylceramides. In general, seed glucosylceramides are enriched with dihydroxy long-chain bases and C16 to C20 saturated hydroxy fatty acids. In contrast, leaves are enriched with trihydroxy long-chain bases and very long-chain (C20 to C26) saturated and monoenoic hydroxy fatty acids. Monoenoic hydroxyl fatty acids are predominantly found in glucosylceramides from cold hardy crops and Arabidopsis. It is estimated that sphingolipids account for up to 10% of total lipids in plants. Glucosylceramide is the major sphingolipid. It is a significant lipid component of the plant cell plasma and tonoplast. While our knowledge of sphingolipid functions are mainly learned from studies in mammals and yeast, plant sphingolipids are thought to serve as membrane structural components and signal molecules. About This Pathway Two mechanisms were shown for ceramide formation via condensation of a fatty acyl group with the amino group of a long chain base. One utilizes acyl-CoAs and is catalyzed by sphinganine N-acyltransferase, the other uses free fatty acids by ceramide synthase. The sphinganine N-acyltransferase route is most likely the major route in plants. The relative activity of sphinganine N-acyltransferase using acyl-CoA of varying chain length from 16 to 24 carbons parallel the distribution of fatty acyl chains in glucosylceramides from different plant sources. It suggests that sphinganine N-acyltransferase plays a key role in determining the respective acyl chain composition of naturally occurring plant glucosylceramides. Although hydroxylation of the long chain base can occur with free sphinganine, hydroxylation and desaturation of long chain bases, as well as alpha-hydroxylation of fatty acyl chains, occur primarily after the formation of ceramides.
